A KEGG organism pathway
Organism: Dictyostelium purpureum (cellular slime mold) (Eukaryotes > Protists > Amoebozoa > Dictyostelia)
The steps and any description are KEGG's general ones. This genome's genes are matched to them by orthology.

Genes
- DICPUDRAFT_156269: serine C-palmitoyltransferase subunit [K00654; EC 2.3.1.50]
- DICPUDRAFT_48883: serine C-palmitoyltransferase subunit [K00654; EC 2.3.1.50]
- DICPUDRAFT_152633: histidase [K01745; EC 4.3.1.3]
- DICPUDRAFT_42810: hypothetical protein [K01745; EC 4.3.1.3]
- DICPUDRAFT_98650: phosphoprotein phosphatase A [K03456]
- DICPUDRAFT_148537: hypothetical protein [K04354]
- DICPUDRAFT_47905: protein phosphatase 2A 55 kDa regulatory B subunit [K04354]
- DICPUDRAFT_91511: protein phosphatase 2A catalytic subunit [K04382; EC 3.1.3.16]
- DICPUDRAFT_43831: hypothetical protein [K04708; EC 1.1.1.102]
- DICPUDRAFT_27790: hypothetical protein [K10249; EC 2.3.1.199]
- DICPUDRAFT_33776: hypothetical protein [K10249; EC 2.3.1.199]
- DICPUDRAFT_95777: hypothetical protein [K11583]
- DICPUDRAFT_98770: hypothetical protein [K11584]
- DICPUDRAFT_158887: hypothetical protein [K17108; EC 3.2.1.45]

Name of this pathway: Cornified envelope formation - Dictyostelium purpureum (cellular slime mold)
KEGG pathway dpp04382
Class: Organismal Systems > Development and regeneration
